RNA biosynthesis > transcriptional regulation > transcription factor (AS2/LOB)
Lotus japonicus, MapMan bin assignment (PLAZA 5.0)

Identifier: 15.5.24
Parent bin: RNA biosynthesis > transcriptional regulation

Genes assigned to this bin (52):
Lj3g0024585 Lj3g0019976 Lj2g0012198 Lj2g0022098 Lj3g0023496 Lj3g0002005 Lj2g0006592 LjContig00238g0021627 Lj3g0025081 Lj4g0008548 Lj4g0022699 Lj1g0001984 Lj6g0011024 Lj4g0011752 Lj1g0010446 LjContig00357g0011052 Lj2g0028085 Lj5g0018889 Lj5g0000531 Lj5g0016468 Lj4g0011444 Lj5g0004624 Lj3g0004537 Lj4g0006184 Lj4g0004630
LjContig00049g0019240 Lj2g0021822 LjContig00357g0018290 Lj4g0013614 Lj3g0014591 LjContig00272g0024491 Lj1g0015806 Lj6g0027874 Lj3g0018337 Lj4g0012906 Lj3g0008345 Lj1g0004390 Lj6g0024970 Lj1g0001772 Lj1g0019376 LjContig00357g0009812 Lj3g0027075 Lj3g0008253 Lj1g0016180 Lj1g0011031 Lj6g0006885 LjContig00141g0006168 Lj1g0003333 Lj1g0017389 Lj2g0015922
LjContig00141g0000493 Lj1g0024346
